AGORA2 Streptomyces massiliensis AP10: Methionine and cysteine metabolism
Organism: Streptomyces massiliensis AP10
16 reactions and 13 genes.

reaction | equation | compartment | EC | gene rule | PMID
O-Acetyl-L-homoserine acetate-lyase | O-Acetyl-L-homoserine + Reduced thioredoxin + thiosulfate(2-) <-> Acetate + H+ + L-homocysteine + Sulfite + Oxidized thioredoxin | cytosol | 2.5.1.49 | Streptomyces_massiliensis_AP10.RAST.CDS.8 | -
cysteine synthase (Thiosulfate) | O-Acetyl-L-serine + Reduced thioredoxin + thiosulfate(2-) <-> Acetate + L-cysteine + H+ + Sulfite + Oxidized thioredoxin | cytosol | 2.5.1.47 | Streptomyces_massiliensis_AP10.RAST.CDS.930 or Streptomyces_massiliensis_AP10.RAST.CDS.5175 | -
Cysteine Desulfhydrase | L-cysteine + H2O -> Hydrogen sulfide + Ammonium + Pyruvate | cytosol | 4.4.1.1 | Streptomyces_massiliensis_AP10.RAST.CDS.1573 or Streptomyces_massiliensis_AP10.RAST.CDS.3272 | -
O-acetylhomoserine (thiol)-lyase | O-Acetyl-L-homoserine + Hydrogen sulfide -> Acetate + H+ + L-homocysteine | cytosol | 2.5.1.49 | Streptomyces_massiliensis_AP10.RAST.CDS.8 | -
Adenosylhomocysteinase | S-Adenosyl-L-homocysteine + H2O <-> Adenosine + L-homocysteine | cytosol | 3.3.1.1 | Streptomyces_massiliensis_AP10.RAST.CDS.7295 | -
Cystathionine Beta-Synthase | L-homocysteine + L-serine -> L-cystathionine + H2O | cytosol | 4.2.1.22 | Streptomyces_massiliensis_AP10.RAST.CDS.6184 | -
Cystathionine G-Lyase | L-cystathionine + H2O -> 2-Oxobutanoate + L-cysteine + Ammonium | cytosol | 4.4.1.1 | Streptomyces_massiliensis_AP10.RAST.CDS.1573 or Streptomyces_massiliensis_AP10.RAST.CDS.3272 | -
homocysteine S-methyltransferase | S-Adenosyl-L-methionine + L-homocysteine -> S-Adenosyl-L-homocysteine + H+ + L-methionine | cytosol | 2.1.1.10 | Streptomyces_massiliensis_AP10.RAST.CDS.2058 | -
Methyltransferase | 5 Methyltetrahydropteroyltri L glutamate + S-Adenosyl-L-homocysteine + H+ <-> S-Adenosyl-L-methionine + Tetrahydropteroyltri L glutamate | cytosol | 2.1.1.- | Streptomyces_massiliensis_AP10.RAST.CDS.5712 | -
Methionine Adenosyltransferase | ATP + H2O + L-methionine -> S-Adenosyl-L-methionine + phosphate + Diphosphate | cytosol | 2.5.1.6 | Streptomyces_massiliensis_AP10.RAST.CDS.5016 | -
5-MethyltetrahydrofolateL-homocysteine S-methyltransferase | 5-Methyltetrahydrofolate + L-homocysteine <-> H+ + L-methionine + 5,6,7,8-Tetrahydrofolate | cytosol | 2.1.1.13 | Streptomyces_massiliensis_AP10.RAST.CDS.1827 | -
Homocysteine Methyltransferase | L-homocysteine + S-Methyl-L-methionine -> H+ + 2 L-methionine | cytosol | 2.1.1.10 | Streptomyces_massiliensis_AP10.RAST.CDS.2058 | -
5 methyltetrahydropteroyltriglutamate homocysteine S methyltransferase | 5 Methyltetrahydropteroyltri L glutamate + L-homocysteine -> L-methionine + Tetrahydropteroyltri L glutamate | cytosol | 2.1.1.14 | Streptomyces_massiliensis_AP10.RAST.CDS.5712 | -
cysteine synthase | O-Acetyl-L-serine + Hydrogen sulfide -> Acetate + L-cysteine + H+ | cytosol | 2.5.1.47 | Streptomyces_massiliensis_AP10.RAST.CDS.5175 or Streptomyces_massiliensis_AP10.RAST.CDS.930 | -
RE3009C | Phosphoadenosine phosphosulfate + Reduced thioredoxin -> 2 H+ + adenosine 3,5-bismonophosphate(4-) + Sulfite + Oxidized thioredoxin | cytosol | - | Streptomyces_massiliensis_AP10.RAST.CDS.6280 and Streptomyces_massiliensis_AP10.RAST.CDS.6280 | -
L-Serine Ammonia-Lyase Ec:4.3.1.17 | L-serine -> Ammonium + Pyruvate | cytosol | 4.3.1.17 | Streptomyces_massiliensis_AP10.RAST.CDS.417 and Streptomyces_massiliensis_AP10.RAST.CDS.417 | -